Nutrient uptake > metal homeostasis > iron > chelation-based strategy uptake > phytosiderophore biosynthesis > nicotianamine synthase
Cenchrus purpureus, MapMan bin assignment (PLAZA 5.0)

Identifier: 25.4.2.2.1.1
Parent bin: Nutrient uptake > metal homeostasis > iron > chelation-based strategy uptake > phytosiderophore biosynthesis

Genes assigned to this bin (14):
- GWHGAORA005787
- GWHGAORA010555
- GWHGAORA020146
- GWHGAORA027299
- GWHGAORA033112
- GWHGAORA033467
- GWHGAORA041862
- GWHGAORA050026
- GWHGAORA050467
- GWHGAORA050473
- GWHGAORA052821
- GWHGAORA052822
- GWHGAORA055720
- GWHGAORA056622
